AALP_AA2G095600 targets
Arabis alpina, PlantRegMap

Method: promoter scan with the factor's binding motif, no further support

Genes with the motif in their promoter (179):
AALP_AA1G033100 AALP_AA1G043300 AALP_AA1G051500 AALP_AA1G057600 AALP_AA1G061400 AALP_AA1G072800 AALP_AA1G120300 AALP_AA1G168200 AALP_AA1G235100 AALP_AA1G239200 AALP_AA1G246200 AALP_AA1G288700 AALP_AA1G301300 AALP_AA1G301400 AALP_AA1G316400 AALP_AA1G337400 AALP_AA1G339000 AALP_AA2G051100 AALP_AA2G066700 AALP_AA2G082700 AALP_AA2G088100 AALP_AA2G094300 AALP_AA2G102500 AALP_AA2G115400 AALP_AA2G137000
AALP_AA2G138400 AALP_AA2G141900 AALP_AA2G147300 AALP_AA2G161400 AALP_AA2G162200 AALP_AA2G180500 AALP_AA2G184400 AALP_AA2G195900 AALP_AA2G210000 AALP_AA2G223100 AALP_AA2G240900 AALP_AA2G253100 AALP_AA3G022000 AALP_AA3G022700 AALP_AA3G050600 AALP_AA3G066700 AALP_AA3G067500 AALP_AA3G071400 AALP_AA3G091600 AALP_AA3G118500 AALP_AA3G124900 AALP_AA3G146700 AALP_AA3G155500 AALP_AA3G160700 AALP_AA3G178500
AALP_AA3G186800 AALP_AA3G188600 AALP_AA3G212900 AALP_AA3G215500 AALP_AA3G224700 AALP_AA3G234300 AALP_AA3G256900 AALP_AA3G277800 AALP_AA3G291800 AALP_AA3G328500 AALP_AA3G333700 AALP_AA3G336300 AALP_AA3G353600 AALP_AA4G048500 AALP_AA4G151100 AALP_AA4G165000 AALP_AA4G175400 AALP_AA4G178500 AALP_AA4G197000 AALP_AA4G212100 AALP_AA4G212200 AALP_AA4G215300 AALP_AA4G232800 AALP_AA4G244000 AALP_AA4G260200
AALP_AA4G264200 AALP_AA5G007700 AALP_AA5G014900 AALP_AA5G015200 AALP_AA5G035200 AALP_AA5G035800 AALP_AA5G039200 AALP_AA5G052900 AALP_AA5G070400 AALP_AA5G078700 AALP_AA5G115500 AALP_AA5G134200 AALP_AA5G138700 AALP_AA5G186800 AALP_AA5G224500 AALP_AA5G225700 AALP_AA5G225800 AALP_AA5G231600 AALP_AA5G248600 AALP_AA5G270200 AALP_AA6G007500 AALP_AA6G007600 AALP_AA6G012200 AALP_AA6G071700 AALP_AA6G090400
AALP_AA6G147600 AALP_AA6G165600 AALP_AA6G226100 AALP_AA6G226900 AALP_AA6G247000 AALP_AA6G283400 AALP_AA6G296700 AALP_AA6G314700 AALP_AA6G326000 AALP_AA6G336800 AALP_AA6G346100 AALP_AA7G000800 AALP_AA7G043400 AALP_AA7G064100 AALP_AA7G088000 AALP_AA7G089400 AALP_AA7G099900 AALP_AA7G113800 AALP_AA7G152200 AALP_AA7G160000 AALP_AA7G165600 AALP_AA7G168100 AALP_AA7G168200 AALP_AA7G169600 AALP_AA7G174600
AALP_AA7G182600 AALP_AA7G184500 AALP_AA7G188200 AALP_AA7G191700 AALP_AA7G245900 AALP_AA7G262000 AALP_AA8G005000 AALP_AA8G058500 AALP_AA8G059800 AALP_AA8G084000 AALP_AA8G096500 AALP_AA8G097800 AALP_AA8G153200 AALP_AA8G156600 AALP_AA8G167400 AALP_AA8G170400 AALP_AA8G203000 AALP_AA8G224600 AALP_AA8G238700 AALP_AA8G239900 AALP_AA8G255700 AALP_AA8G330500 AALP_AA8G339200 AALP_AA8G344500 AALP_AA8G346700
AALP_AA8G352000 AALP_AA8G355000 AALP_AA8G375800 AALP_AA8G398100 AALP_AA8G406200 AALP_AA8G424100 AALP_AA8G438800 AALP_AA8G459500 AALP_AA8G463400 AALP_AA8G464600 AALP_AA8G466300 AALP_AA8G497400 AALP_AA8G500400 AALP_AA8G511200 AALP_AAs41869U000100 AALP_AAs45999U001000 AALP_AAs45999U001100 AALP_AAs46475U000100 AALP_AAs50253U001100 AALP_AAs51418U000300 AALP_AAs56462U000100 AALP_AAs57845U000100 AALP_AAs58048U000700 AALP_AAs59619U000100 AALP_AAs60104U000100
AALP_AAs62140U000200 AALP_AAs65898U000100 AALP_AAs69847U000200 AALP_AAs74890U000100
